Starch and sucrose metabolism - Streptomyces laurentii
KEGG pathway slau00500
Organism: Streptomyces laurentii (Prokaryotes > Bacteria > Actinomycetota > Streptomyces)
Derived from the reference map by orthology, which does not show that the pathway is active here.
Class: Metabolism > Carbohydrate metabolism

## Trehalose biosynthesis, D-glucose-1P => trehalose (module M00565, partly present)
Step 1: D-Glucose 1-phosphate => ADP-glucose. Reaction R00948. No gene is listed for this step.
Step 2: ADP-glucose => Amylose. Reaction R02421. No gene is listed for this step.
Step 3: Amylose <=> Starch (R02110, EC 2.4.1.18). Catalysed by 1,4-alpha-glucan branching enzyme: SLA_5331.
Step 4: Starch => Maltodextrin. Starch + n H2O <=> (n+1) Maltodextrin (R11261, EC 3.2.1.68). Catalysed by isoamylase: SLA_5985.
Step 5: Maltodextrin <=> 1-alpha-D-[(1->4)-alpha-D-Glucosyl](n-1)-alpha-D-glucopyranoside (R01824, EC 5.4.99.15). Catalysed by (1->4)-alpha-D-glucan 1-alpha-D-glucosylmutase: SLA_5984.
Step 6: 1-alpha-D-[(1->4)-alpha-D-Glucosyl](n-1)-alpha-D-glucopyranoside => alpha,alpha-Trehalose. 1-alpha-D-[(1->4)-alpha-D-Glucosyl](n-1)-alpha-D-glucopyranoside + H2O <=> alpha,alpha-Trehalose + Maltodextrin (R11256, EC 3.2.1.141). Catalysed by maltooligosyltrehalose trehalohydrolase: SLA_5978.

## Further reactions
  D-Glucose 1-phosphate => UDP-glucose. UTP + D-Glucose 1-phosphate <=> Diphosphate + UDP-glucose (R00289, EC 2.7.7.9). Catalysed by UTP--glucose-1-phosphate uridylyltransferase: SLA_2275, SLA_2979.
  Starch => D-Glucose 1-phosphate. Starch + Orthophosphate <=> Amylose + D-Glucose 1-phosphate (R02111, EC 2.4.1.1). Catalysed by glycogen phosphorylase: SLA_5337; 4-alpha-glucanotransferase: SLA_2331.
  D-Glucose => D-Glucose 6-phosphate. ATP + D-Glucose <=> ADP + D-Glucose 6-phosphate (R00299, EC 2.7.1.2). Catalysed by glucokinase: SLA_0574, SLA_1720, SLA_4113, SLA_6201.
  D-Glucose 6-phosphate <=> D-Fructose 6-phosphate (R00771, EC 5.3.1.9). Catalysed by glucose-6-phosphate isomerase: SLA_1463.
  UDP-glucose + D-Glucose 6-phosphate => alpha,alpha'-Trehalose 6-phosphate. UDP-glucose + alpha-D-Glucose 6-phosphate <=> UDP + alpha,alpha'-Trehalose 6-phosphate (R02737, EC 2.4.1.15). Catalysed by trehalose 6-phosphate synthase: SLA_4119.
  alpha,alpha'-Trehalose 6-phosphate => alpha,alpha-Trehalose. alpha,alpha'-Trehalose 6-phosphate + H2O <=> alpha,alpha-Trehalose + Orthophosphate (R02778, EC 3.1.3.12). Catalysed by trehalose 6-phosphate phosphatase: SLA_4117.
  alpha,alpha-Trehalose => alpha,alpha'-Trehalose 6-phosphate. alpha,alpha-Trehalose + Protein N(pi)-phospho-L-histidine <=> alpha,alpha'-Trehalose 6-phosphate + Protein histidine (R02780, EC 2.7.1.201). Catalysed by sugar PTS system EIIA component: SLA_0888.
  alpha-Maltose 1-phosphate => Amylose. alpha-Maltose 1-phosphate + Amylose(n) <=> Orthophosphate + Amylose(n+2) (R09994, EC 2.4.99.16). Catalysed by starch synthase (maltosyl-transferring): SLA_5334.
  Cellulose => Cellobiose. Cellulose + H2O <=> Cellulose + Cellobiose (R02886, EC 3.2.1.91). Catalysed by cellulose 1,4-beta-cellobiosidase: SLA_0108.
  Cellobiose => D-Glucose. Cellobiose + H2O <=> 2 D-Glucose (R00306, EC 3.2.1.21). Catalysed by beta-glucosidase: SLA_0782, SLA_2028; beta-glucosidase: SLA_0113.
  6-Phospho-beta-D-glucosyl-(1,4)-D-glucose => D-Glucose 6-phosphate + D-Glucose. 6-Phospho-beta-D-glucosyl-(1,4)-D-glucose + H2O <=> D-Glucose + D-Glucose 6-phosphate (R00839, EC 3.2.1.86). Catalysed by 6-phospho-beta-glucosidase: SLA_2357, SLA_6336.
  Cellulose => Cellodextrin. Cellulose + H2O <=> Cellulose + Cellodextrin (R11307, EC 3.2.1.4). Catalysed by endoglucanase: SLA_0107, SLA_5292, SLA_6677.
  Cellodextrin => Cellobiose + D-Glucose. Cellodextrin + (n-2) H2O <=> (n-2) D-Glucose + Cellobiose (R02887, EC 3.2.1.21). Catalysed by beta-glucosidase: SLA_0782, SLA_2028; beta-glucosidase: SLA_0113.
  Cellodextrin <=> Cellobiose (R11308, EC 3.2.1.4, 3.2.1.91). Catalysed by endoglucanase: SLA_0107, SLA_5292, SLA_6677; cellulose 1,4-beta-cellobiosidase: SLA_0108.
  Starch <=> Dextrin + Maltose (R02112, EC 3.2.1.1). Catalysed by alpha-amylase: SLA_1809; maltose alpha-D-glucosyltransferase / alpha-amylase: SLA_5333.
  Maltose => D-Glucose. Maltose + H2O <=> 2 D-Glucose (R00028, EC 3.2.1.20). Catalysed by alpha-glucosidase: SLA_0894, SLA_1811.
  Maltose <=> alpha,alpha-Trehalose (R01557, EC 5.4.99.16). Catalysed by maltose alpha-D-glucosyltransferase / alpha-amylase: SLA_5333.
  Maltose => Maltose 6'-phosphate. Protein N(pi)-phospho-L-histidine + Maltose <=> Protein histidine + Maltose 6'-phosphate (R04111, EC 2.7.1.208). Catalysed by sugar PTS system EIIA component: SLA_0888.
  Maltose => D-Glucose + Amylose. Amylose + n D-Glucose <=> n Maltose (R05196, EC 2.4.1.25). Catalysed by 4-alpha-glucanotransferase: SLA_2331.
  Maltose => alpha-Maltose 1-phosphate. ATP + Maltose <=> ADP + alpha-Maltose 1-phosphate (R09945, EC 2.7.1.175). Catalysed by maltokinase: SLA_5332.
  Maltodextrin => Maltose. Maltodextrin + H2O <=> Maltose (R11262, EC 3.2.1.1). Catalysed by alpha-amylase: SLA_1809; maltose alpha-D-glucosyltransferase / alpha-amylase: SLA_5333.
  Sucrose => D-Glucose + D-Fructose. Sucrose + H2O <=> D-Fructose + D-Glucose (R00801, EC 3.2.1.20). Catalysed by alpha-glucosidase: SLA_0894, SLA_1811.
  D-Fructose => D-Fructose 6-phosphate. ATP + D-Fructose <=> ADP + D-Fructose 6-phosphate (R00760, EC 2.7.1.4). Catalysed by fructokinase: SLA_1474.
  Sucrose => Sucrose 6-phosphate. Sucrose + Protein N(pi)-phospho-L-histidine <=> Sucrose 6-phosphate + Protein histidine (R00811, EC 2.7.1.211). Catalysed by sucrose PTS system EIIBCA or EIIBC component: SLA_4132.
  beta-D-Glucoside => D-Glucose. beta-D-Glucoside + H2O <=> D-Glucose + ROH (R03527, EC 3.2.1.21). Catalysed by beta-glucosidase: SLA_0782, SLA_2028; beta-glucosidase: SLA_0113.
